Transport, mitochondrial membrane in Aspergillus oryzae
Subsystem of pAo_NRRL_5592 (panAsp-GEM), a genome-scale metabolic model of Aspergillus oryzae. It holds 56 reactions and 8 genes.

- CO2 [cytoplasm] <-> CO2 [mitochondrion]. CO2 mitochondrial membrane transport, no gene assigned.
- H2O [cytoplasm] <-> H2O [mitochondrion]. H2O mitochondrial membrane transport, no gene assigned.
- oxygen [cytoplasm] <-> oxygen [mitochondrion]. O2 mitochondrial membrane transport, no gene assigned.
- phosphate [cytoplasm] <-> phosphate [mitochondrion]. Mitochondrial phosphate carrier, encoded by cluster_496 or cluster_5290 or cluster_6757.
- NH3 [cytoplasm] <-> NH3 [mitochondrion]. NH3 mitochondrial membrane transport, no gene assigned.
- L-ornithine [cytoplasm] <-> L-ornithine [mitochondrion]. Mitochondrial ornithine carrier, no gene assigned.
- phosphatidate [cytoplasm] -> phosphatidate [mitochondrion]. Phosphatidate mitochondrial membrane transport, no gene assigned.
- (R)-3-methyl-2-oxobutanoate [cytoplasm] <-> (R)-3-methyl-2-oxobutanoate [mitochondrion]. Mitochondrial 2-Oxoisovalerate carrier, no gene assigned.
- 2-isopropylmalate [cytoplasm] <-> 2-isopropylmalate [mitochondrion]. Mitochondrial 2-Isopropylmalate carrier, no gene assigned.
- 2-keto-3-methyl-valerate [cytoplasm] <-> 2-keto-3-methyl-valerate [mitochondrion]. Mitochondrial 2-keto-3-methyl-valerate carrier, no gene assigned.
- L-threonine [mitochondrion] <-> L-threonine [cytoplasm]. Mitochondrial L-Threonine carrier, no gene assigned.
- (2S)-2-isopropyl-3-oxosuccinate [mitochondrion] <-> (2S)-2-isopropyl-3-oxosuccinate [cytoplasm]. 3-Carboxy-4-methyl-2-oxopentanoate mitochondrial membrane transport, no gene assigned.
- carbamoyl phosphate [mitochondrion] <-> carbamoyl phosphate [cytoplasm]. Carbamoyl phosphate mitochondrial membrane transport, no gene assigned.
- L-kynurenine [mitochondrion] <-> L-kynurenine [cytoplasm]. L-Kynurenine mitochondrial membrane transport, no gene assigned.
- 3-hydroxykynurenine [mitochondrion] <-> 3-hydroxykynurenine [cytoplasm]. 3-Hydroxykynurenine mitochondrial membrane transport, no gene assigned.
- (S)-dihydroorotate [mitochondrion] <-> (S)-dihydroorotate [cytoplasm]. Dihydroorotate mitochondrial membrane transport, no gene assigned.
- orotate [mitochondrion] <-> orotate [cytoplasm]. Orotate mitochondrial membrane transport, no gene assigned.
- tetrahydrofolate [cytoplasm] <-> tetrahydrofolate [mitochondrion]. Tetrahydrofolate mitochondrial membrane transport, no gene assigned.
- 10-formyltetrahydrofolate [cytoplasm] <-> 10-formyltetrahydrofolate [mitochondrion]. Formyltetrahydrofolate mitochondrial membrane transport, no gene assigned.
- 5,10-methylenetetrahydrofolate [cytoplasm] <-> 5,10-methylenetetrahydrofolate [mitochondrion]. 5,10-Methylenetetrahydrofolate mitochondrial membrane transport, no gene assigned.
- 5,10-methenyltetrahydrofolate [mitochondrion] <-> 5,10-methenyltetrahydrofolate [cytoplasm]. 5,10-Methenyltetrahydrofolate mitochondrial membrane transport, no gene assigned.
- ethanol [cytoplasm] <-> ethanol [mitochondrion]. Ethanol mitochondrial membrane transport, no gene assigned.
- acetate [cytoplasm] <-> acetate [mitochondrion]. Acetate mitochondrial membrane transport, no gene assigned.
- acetaldehyde [cytoplasm] <-> acetaldehyde [mitochondrion]. Acetaldehyde mitochondrial membrane transport, no gene assigned.
- formate [cytoplasm] <-> formate [mitochondrion]. Formate mitochondrial membrane transport, no gene assigned.
- pyruvate [cytoplasm] -> pyruvate [mitochondrion]. Mitochondrial pyruvate carrier, no gene assigned.
- 2-oxoglutarate [mitochondrion] <-> 2-oxoglutarate [cytoplasm]. 2-oxoglutarate mitochondrial membrane transport, no gene assigned.
- fumarate [mitochondrion] <-> fumarate [cytoplasm]. Fumarate mitochondrial membrane transport, no gene assigned.
- isocitrate [mitochondrion] <-> isocitrate [cytoplasm]. Isocitrate mitochondrial membrane transport, no gene assigned.
- citrate [cytoplasm] + isocitrate [mitochondrion] <-> isocitrate [cytoplasm] + citrate [mitochondrion]. Citrate transport protein, encoded by cluster_4168.
- (S)-malate [cytoplasm] + citrate [mitochondrion] -> citrate [cytoplasm] + (S)-malate [mitochondrion]. Citrate/malate mitochondrial membrane transport, no gene assigned.
- (S)-malate [mitochondrion] <-> (S)-malate [cytoplasm]. Malate mitochondrial membrane transport, no gene assigned.
- (S)-malate [cytoplasm] + isocitrate [mitochondrion] -> isocitrate [cytoplasm] + (S)-malate [mitochondrion]. Isocitrate/malate mitochondrial membrane transport, no gene assigned.
- (S)-malate [cytoplasm] + succinate [mitochondrion] <-> succinate [cytoplasm] + (S)-malate [mitochondrion]. Dicarboxylate carrier, encoded by cluster_5364.
- succinate [mitochondrion] <-> succinate [cytoplasm]. Succinate mitochondrial membrane transport, no gene assigned.
- succinate [cytoplasm] + fumarate [mitochondrion] -> fumarate [cytoplasm] + succinate [mitochondrion]. Succinate/fumarate antiporter, encoded by cluster_1516.
- succinate [cytoplasm] + phosphate [mitochondrion] -> phosphate [cytoplasm] + succinate [mitochondrion]. Dicarboxylate carrier, encoded by cluster_5364.
- (S)-malate [cytoplasm] + phosphate [mitochondrion] <-> phosphate [cytoplasm] + (S)-malate [mitochondrion]. Dicarboxylate carrier, encoded by cluster_5364.
- citrate [cytoplasm] + (S)-malate [mitochondrion] <-> (S)-malate [cytoplasm] + citrate [mitochondrion]. Citrate transport protein, encoded by cluster_4168.
- citrate [mitochondrion] <-> citrate [cytoplasm]. Citrate mitochondrial membrane transport, no gene assigned.
- citrate [cytoplasm] + phosphoenolpyruvate [mitochondrion] <-> phosphoenolpyruvate [cytoplasm] + citrate [mitochondrion]. Citrate transport protein, encoded by cluster_4168.
- oxaloacetate [cytoplasm] <-> oxaloacetate [mitochondrion]. Mitochondrial oxaloacetate carrier, encoded by cluster_10192.
- L-glutamate [cytoplasm] <-> L-glutamate [mitochondrion]. Glutamate carrier, no gene assigned.
- ADP [cytoplasm] + phosphate [cytoplasm] + ATP [mitochondrion] -> ATP [cytoplasm] + ADP [mitochondrion] + phosphate [mitochondrion]. Mitochondrial ADP/ATP carrier proteins, encoded by cluster_13020.
- S-adenosyl-L-methionine [cytoplasm] <-> S-adenosyl-L-methionine [mitochondrion]. S-Adenosyl-L-methionine mitochondrial membrane transport, no gene assigned.
- S-adenosyl-L-homocysteine [cytoplasm] <-> S-adenosyl-L-homocysteine [mitochondrion]. S-Adenosyl-L-homocysteine mitochondrial membrane transport, no gene assigned.
- glycine [mitochondrion] <-> glycine [cytoplasm]. Glycine mitochondrial membrane transport, no gene assigned.
- L-serine [mitochondrion] <-> L-serine [cytoplasm]. Serine mitochondrial membrane transport, no gene assigned.
- L-isoleucine [mitochondrion] <-> L-isoleucine [cytoplasm]. Isoleucine mitochondrial membrane transport, no gene assigned.
- L-valine [mitochondrion] <-> L-valine [cytoplasm]. Valine mitochondrial membrane transport, no gene assigned.
- L-leucine [mitochondrion] <-> L-leucine [cytoplasm]. Leucine mitochondrial membrane transport, no gene assigned.
- L-citrulline [mitochondrion] <-> L-citrulline [cytoplasm]. Citrulline mitochondrial membrane transport, no gene assigned.
- FAD [cytoplasm] + FMN [mitochondrion] -> FMN [cytoplasm] + FAD [mitochondrion]. FAD transport protein, no gene assigned.
- (S)-3-hydroxy-3-methylglutaryl-CoA [cytoplasm] <-> (S)-3-hydroxy-3-methylglutaryl-CoA [mitochondrion]. (S)-3-Hydroxy-3-methylglutaryl-CoA mitochondrial membrane transport, no gene assigned.
- dihydrofolate [cytoplasm] <-> dihydrofolate [mitochondrion]. Dihydrofolate mitochondrial membrane transport, no gene assigned.
- propionate [cytoplasm] <-> propionate [mitochondrion]. Propanoate mitochondria membrane transporter, no gene assigned.